A KEGG organism pathway
Organism: Pseudomonas silvicola (Prokaryotes > Bacteria > other Gammaproteobacteria > Pseudomonas)
Projected from a reference pathway through KEGG orthologs, so not all of it need apply to this organism.
Only part of this genome's gene assignments is listed here.

Reactions
- Daidzin => Daidzein. Daidzin + H2O <=> Daidzein + beta-D-Glucose (R13051, EC 3.2.1.21). Catalysed by beta-glucosidase: bglX (LZ023_10245), LZ023_19695, LZ023_23670, LZ023_23735.
- Genistin => Genistein. Genistin + H2O <=> Genistein + beta-D-Glucose (R13052, EC 3.2.1.21). Catalysed by beta-glucosidase: bglX, LZ023_19695, LZ023_23670, LZ023_23735.
- Isoquercitrin => Quercetin. Isoquercitrin + H2O <=> Quercetin + beta-D-Glucose (R13065, EC 3.2.1.21). Catalysed by beta-glucosidase: bglX, LZ023_19695, LZ023_23670, LZ023_23735.
- Naringenin 7-O-beta-D-glucoside => Naringenin. Naringenin 7-O-beta-D-glucoside + H2O <=> Naringenin + beta-D-Glucose (R13081, EC 3.2.1.21). Catalysed by beta-glucosidase: bglX, LZ023_19695, LZ023_23670, LZ023_23735.

The pathway described above: Degradation of flavonoids - Pseudomonas silvicola
KEGG pathway psiv00946
Class: Metabolism > Biosynthesis of other secondary metabolites
